L-histidine degradation into L-glutamate in Arthrobacter psychrolactophilus

Class: Amino-acid degradation. Proteins placed by automatic annotation (unreviewed entries).

Sub-pathway: N-formimidoyl-L-glutamate from L-histidine
Step 1 of 3: histidine ammonia-lyase (EC 4.3.1.3). Genes: hutH (CVS30_00850, A0A2V5IVN6)
  L-histidine = trans-urocanate + NH4(+) [RHEA:21232]
Step 2 of 3: urocanate hydratase (EC 4.2.1.49). Genes: hutU (CVS30_02405, A0A2V5IZI3)
  4-imidazolone-5-propanoate = trans-urocanate + H2O [RHEA:13101]
Step 3 of 3: imidazolonepropionase (EC 3.5.2.7). Genes: hutI (CVS30_11195, A0A2V5J6J9)
  4-imidazolone-5-propanoate + H2O = N-formimidoyl-L-glutamate [RHEA:23660]

Sub-pathway: L-glutamate from N-formimidoyl-L-glutamate (hydrolase route)
Step 1 of 1: formimidoylglutamase (EC 3.5.3.8). Genes: hutG (CVS30_00865, A0A2V5J040)
  N-formimidoyl-L-glutamate + H2O = formamide + L-glutamate [RHEA:22492]
